EIF5A hypusination in Mucor circinelloides 1006PhL

Class: Protein modification. Proteins placed by automatic annotation (unreviewed entries).

Member: deoxyhypusine monooxygenase (EC 1.14.99.29). Genes: LIA1 (HMPREF1544_07440, S2J6J3), LIA1 (HMPREF1544_03998, S2JFR2)
  [eIF5A protein]-deoxyhypusine + AH2 + O2 = [eIF5A protein]-hypusine + A + H2O [RHEA:14101]
